# Photosynthesis > photophosphorylation > photosystem II > repair and reassembly cycle > protease (FtsH2/8)

Organism: Brassica oleracea
Source: MapMan bin assignment (PLAZA 5.0)

Genes assigned to this bin (4):
- BolC4t23486H
- BolC5t29241H
- BolC8t47052H
- BolC9t59025H

Identifier: 1.1.1.4.2
Parent bin: Photosynthesis > photophosphorylation > photosystem II > repair and reassembly cycle
